Enzyme classification > EC_1 oxidoreductases > EC_1.10 oxidoreductase acting on diphenol or related substance as donor
Hordeum vulgare, MapMan bin assignment (PLAZA 5.0)

Identifier: 50.1.10
Parent bin: Enzyme classification > EC_1 oxidoreductases

Genes assigned to this bin (39):
Horvu_MOREX_7H01G405800, Horvu_MOREX_3H01G544700, Horvu_MOREX_6H01G091400, Horvu_MOREX_4H01G301800, Horvu_MOREX_1H01G441500, Horvu_MOREX_3H01G215000, Horvu_MOREX_2H01G389500, Horvu_MOREX_3H01G525500, Horvu_MOREX_7H01G019800, Horvu_MOREX_5H01G448300, Horvu_MOREX_5H01G328300, Horvu_MOREX_2H01G014400, Horvu_MOREX_7H01G483000, Horvu_MOREX_5H01G448400, Horvu_MOREX_7H01G625800, Horvu_MOREX_Un01G059000, Horvu_MOREX_2H01G586100, Horvu_MOREX_6H01G562900, Horvu_MOREX_2H01G014700, Horvu_MOREX_3H01G490300, Horvu_MOREX_2H01G375600, Horvu_MOREX_2H01G014200, Horvu_MOREX_3H01G094100, Horvu_MOREX_7H01G006100, Horvu_MOREX_3H01G031100,
Horvu_MOREX_7H01G200500, Horvu_MOREX_3H01G260400, Horvu_MOREX_1H01G054400, Horvu_MOREX_2H01G314200, Horvu_MOREX_1H01G127800, Horvu_MOREX_7H01G507900, Horvu_MOREX_5H01G260300, Horvu_MOREX_6H01G467500, Horvu_MOREX_3H01G382400, Horvu_MOREX_3H01G609500, Horvu_MOREX_1H01G294400, Horvu_MOREX_5H01G448200, Horvu_MOREX_3H01G525400, Horvu_MOREX_7H01G507800
